Organism: Ananas comosus
Source: MapMan bin assignment (PLAZA 5.0)

Genes assigned to this bin (1):
- Aco018623

MapMan bin: RNA processing > RNA surveillance > non-canonical RNA decapping and decay > decapping nuclease (DXO1)
Identifier: 16.4.3.1
Parent bin: RNA processing > RNA surveillance > non-canonical RNA decapping and decay
